Peptidoglycan biosynthesis in Williamwhitmania taraxaci

Class: Cell wall biogenesis. Proteins placed by automatic annotation (unreviewed entries).

Member: D-alanine--D-alanine ligase (EC 6.3.2.4). Genes: ddl (SAMN05216323_102029, A0A1G6JJ56)
  2 D-alanine + ATP = D-alanyl-D-alanine + ADP + phosphate + H(+) [RHEA:11224]
Member: UDP-N-acetylmuramate dehydrogenase (EC 1.3.1.98). Genes: murB (SAMN05216323_10043, A0A1G6GTJ8)
  UDP-N-acetyl-alpha-D-muramate + NADP(+) = UDP-N-acetyl-3-O-(1-carboxyvinyl)-alpha-D-glucosamine + NADPH + H(+) [RHEA:12248]
Member: glutamate racemase (EC 5.1.1.3). Genes: murI (SAMN05216323_101240, A0A1G6HP79)
  L-glutamate = D-glutamate [RHEA:12813]
Member: UDP-N-acetylmuramoyl-L-alanine--D-glutamate ligase (EC 6.3.2.9). Genes: murD (SAMN05216323_102921, A0A1G6L743)
  UDP-N-acetyl-alpha-D-muramoyl-L-alanine + D-glutamate + ATP = UDP-N-acetyl-alpha-D-muramoyl-L-alanyl-D-glutamate + ADP + phosphate + H(+) [RHEA:16429]
Member: UDP-N-acetylglucosamine 1-carboxyvinyltransferase (EC 2.5.1.7). Genes: murA (SAMN05216323_100917, A0A1G6HBM8)
  phosphoenolpyruvate + UDP-N-acetyl-alpha-D-glucosamine = UDP-N-acetyl-3-O-(1-carboxyvinyl)-alpha-D-glucosamine + phosphate [RHEA:18681]
Member: UDP-N-acetylmuramate--L-alanine ligase (EC 6.3.2.8). Genes: murC (SAMN05216323_102918, A0A1G6L7V1)
  UDP-N-acetyl-alpha-D-muramate + L-alanine + ATP = UDP-N-acetyl-alpha-D-muramoyl-L-alanine + ADP + phosphate + H(+) [RHEA:23372]
Member: UDP-N-acetylmuramoyl-L-alanyl-D-glutamate--2,6-diaminopimelate ligase (EC 6.3.2.13). Genes: murE (SAMN05216323_102923, A0A1G6L768)
  UDP-N-acetyl-alpha-D-muramoyl-L-alanyl-D-glutamate + meso-2,6-diaminopimelate + ATP = UDP-N-acetyl-alpha-D-muramoyl-L-alanyl-gamma-D-glutamyl-meso-2,6-diaminopimelate + ADP + phosphate + H(+) [RHEA:23676]
Member: peptidoglycan glycosyltransferase (EC 2.4.99.28). Genes: mtgA (SAMN05216323_11323, A0A1G6TRH7)
  [GlcNAc-(1->4)-Mur2Ac(oyl-L-Ala-gamma-D-Glu-L-Lys-D-Ala-D-Ala)](n)-di-trans,octa-cis-undecaprenyl diphosphate + beta-D-GlcNAc-(1->4)-Mur2Ac(oyl-L-Ala-gamma-D-Glu-L-Lys-D-Ala-D-Ala)-di-trans,octa-cis-undecaprenyl diphosphate = [GlcNAc-(1->4)-Mur2Ac(oyl-L-Ala-gamma-D-Glu-L-Lys-D-Ala-D-Ala)](n+1)-di-trans,octa-cis-undecaprenyl diphosphate + di-trans,octa-cis-undecaprenyl diphosphate + H(+) [RHEA:23708]
Member: UDP-N-acetylmuramoyl-tripeptide--D-alanyl-D-alanine ligase (EC 6.3.2.10). Genes: murF (SAMN05216323_100361, A0A1G6GR88)
  D-alanyl-D-alanine + UDP-N-acetyl-alpha-D-muramoyl-L-alanyl-gamma-D-glutamyl-meso-2,6-diaminopimelate + ATP = UDP-N-acetyl-alpha-D-muramoyl-L-alanyl-gamma-D-glutamyl-meso-2,6-diaminopimeloyl-D-alanyl-D-alanine + ADP + phosphate + H(+) [RHEA:28374]
Member: phospho-N-acetylmuramoyl-pentapeptide-transferase (EC 2.7.8.13). Genes: mraY (SAMN05216323_102922, A0A1G6L772)
  UDP-N-acetyl-alpha-D-muramoyl-L-alanyl-gamma-D-glutamyl-meso-2,6-diaminopimeloyl-D-alanyl-D-alanine + di-trans,octa-cis-undecaprenyl phosphate = di-trans,octa-cis-undecaprenyl diphospho-N-acetyl-alpha-D-muramoyl-L-alanyl-D-glutamyl-meso-2,6-diaminopimeloyl-D-alanyl-D-alanine + UMP [RHEA:28386]
Member: undecaprenyldiphospho-muramoylpentapeptide beta-N-acetylglucosaminyltransferase (EC 2.4.1.227). Genes: murG (SAMN05216323_102919, A0A1G6L7W9)
  di-trans,octa-cis-undecaprenyl diphospho-N-acetyl-alpha-D-muramoyl-L-alanyl-D-glutamyl-meso-2,6-diaminopimeloyl-D-alanyl-D-alanine + UDP-N-acetyl-alpha-D-glucosamine = di-trans,octa-cis-undecaprenyl diphospho-[N-acetyl-alpha-D-glucosaminyl-(1->4)]-N-acetyl-alpha-D-muramoyl-L-alanyl-D-glutamyl-meso-2,6-diaminopimeloyl-D-alanyl-D-alanine + UDP + H(+) [RHEA:31227]
